Clusters of the STRING functional association network
Organism: Candidatus Pelagibacter ubique HTCC1062

rRNA-binding: rplQ, rpsK, rpsM, secY, rplO, rpsE, rplR, rplF, rpsH, rpsN, rplE, rplX, rplN, rpsQ, rpmC, rplP, rpsC, rplV, rpsS, rplB, rplW, rplD, rplC, rpsJ, rpsG, rpsL, rplJ, rplA, rpsD
rRNA-binding: rplQ, rpsK, rpsM, rplO, rpsE, rplF, rpsH, rpsN, rplE, rplX, rplN, rpsQ, rpsC, rplV, rpsS, rplB, rplD, rplC, rpsJ, rpsG, rpsL, rplJ, rplA, rpsD
Mixed, incl. DNA metabolic process, and RNA-DNA hybrid ribonuclease activity: uvrD, dnaG, ytoQ, uvrB, AAZ20906.1, uvrC, pgsA, pcnB, AAZ20930.1, rnhB, babIM, rnhA, polA, priA, dnaQ, holA, mutM, dnaA, dnaN, gyrB, dnaX, ybaB, recR, umuC, mucA, AAZ21457.1, AAZ21458.1, recA, dnaB, nrdE, mrcA, dnaE, lexA, pgpA, uvrA, ssb, gyrA, recG, AAZ21801.1, rarD, mltB, AAZ21804.1, dacC, tmk, holB, metS, AAZ21809.1, AAZ21810.1, AAZ21960.1, nrdB, nrdA, AAZ21964.1
DNA metabolic process, and RNA-DNA hybrid ribonuclease activity: uvrD, dnaG, ytoQ, uvrB, AAZ20906.1, uvrC, pgsA, pcnB, AAZ20930.1, rnhB, babIM, rnhA, polA, priA, dnaQ, holA, mutM, dnaA, dnaN, gyrB, dnaX, ybaB, recR, recA, dnaB, dnaE, lexA, pgpA, uvrA, ssb, gyrA, holB
DNA replication, and ATP-dependent activity, acting on DNA: uvrD, dnaG, pcnB, AAZ20930.1, rnhB, babIM, rnhA, polA, priA, dnaQ, holA, mutM, dnaA, dnaN, gyrB, dnaX, ybaB, recR, recA, dnaB, dnaE, lexA, ssb, gyrA, holB
DNA replication, and Damaged DNA binding: uvrD, dnaG, polA, priA, dnaQ, holA, mutM, dnaA, dnaN, gyrB, dnaX, recA, dnaB, dnaE, ssb, gyrA, holB
DNA polymerase activity: dnaQ, holA, dnaX, dnaE, holB
rRNA-binding: rplQ, rpsK, rpsM, rpsE, rplF, rpsH, rpsN, rplE, rpsQ, rpsS, rplB, rpsJ, rpsG, rpsL
ATP-dependent activity, acting on DNA, and 3-5 exonuclease activity: uvrD, polA, dnaA, dnaN, gyrB, recA, gyrA
Mixed, incl. RNA-DNA hybrid ribonuclease activity, and LexA-like: pcnB, AAZ20930.1, rnhB, babIM, rnhA, lexA
DNA excision, and KR domain: ytoQ, uvrB, AAZ20906.1, uvrC, uvrA
Mixed, incl. Ribonucleoside-diphosphate reductase activity, and Serine-type D-Ala-D-Ala carboxypeptidase activity: nrdE, mrcA, recG, AAZ21801.1, rarD, mltB, AAZ21804.1, dacC, tmk, metS, AAZ21809.1, AAZ21810.1, AAZ21960.1, nrdB, nrdA, AAZ21964.1
Mixed, incl. Serine-type D-Ala-D-Ala carboxypeptidase activity, and DEAD/DEAH box helicase domain: mrcA, recG, AAZ21801.1, rarD, mltB, AAZ21804.1, dacC, metS, AAZ21809.1, AAZ21810.1
Mixed, incl. tRNA synthetases class I (I, L, M and V), and Metal-dependent hydrolase: rarD, mltB, metS, AAZ21809.1, AAZ21810.1
Ribonucleoside-diphosphate reductase activity, and dTTP metabolic process: nrdE, tmk, AAZ21960.1, nrdB, nrdA, AAZ21964.1
Protein transporter activity, and Chromosome segregation: smc, AAZ21776.1, dgtP, AAZ21779.1, AAZ21780.1, scpA, scpB, tatA, tatB, tatC, serS, secD, secF
Protein transporter activity: tatA, tatB, tatC, serS, secD, secF
Mixed, incl. Regulation of cell shape, and Cell division site: ligA, ftsA, ftsQ, ddlB, murB, murC, murG, ftsW, murD, mraY, murEF, ftsI, ftsL, mraW, ftsZ, mraZ, AAZ20914.1, lgt, AAZ20978.1, lspA, ribF, AAZ20982.1, AAZ20985.1, AAZ21008.1, mviN, trpS, AAZ21199.1, bax, bacA, AAZ21257.1, yebA, mrsA, anmK, divIC, mgtE, glmS, glmU, AAZ22168.1, serA, AAZ22170.1, dadA, rodA, pbpA, mreD, mreC, mreB, AAZ22178.1
Mixed, incl. Regulation of cell shape, and Cell division site: ligA, ftsA, ftsQ, ddlB, murB, murC, murG, ftsW, murD, mraY, murEF, ftsI, ftsL, mraW, ftsZ, mraZ, AAZ21008.1, bacA, AAZ21257.1, yebA, mrsA, anmK, divIC, mgtE, glmS, glmU, AAZ22168.1, serA, AAZ22170.1, dadA, rodA, pbpA, mreD, mreC, mreB, AAZ22178.1
Mixed, incl. Cell division, and Regulation of cell shape: ligA, ftsA, ftsQ, ddlB, murB, murC, murG, ftsW, murD, mraY, murEF, ftsI, ftsL, mraW, ftsZ, mraZ, divIC, AAZ22168.1, serA, AAZ22170.1, dadA, rodA, pbpA, mreD, mreC, mreB, AAZ22178.1
Cell division, and RuvA domain 2-like: ligA, ftsA, ftsQ, ddlB, murB, murC, murG, ftsW, murD, mraY, murEF, ftsI, ftsL, mraW, ftsZ, mraZ, divIC
Peptidoglycan biosynthesis, and Cell division site: ftsA, ddlB, murB, murC, murG, ftsW, murD, mraY, murEF, ftsI, ftsZ
Peptidoglycan biosynthesis: murG, ftsW, murD, mraY, murEF, ftsI
Mixed, incl. Regulation of cell shape, and Mss4-like superfamily: AAZ22168.1, serA, AAZ22170.1, dadA, rodA, pbpA, mreD, mreC, mreB, AAZ22178.1
Mixed, incl. Cell cycle protein, and Penicillin-binding Protein dimerisation domain: rodA, pbpA, mreD, mreC, mreB
Mixed, incl. CBS domain, and Peptidase M23: AAZ21008.1, bacA, AAZ21257.1, yebA, mgtE
Mixed, incl. Aspartic-type peptidase activity, and Riboflavin metabolic process: AAZ20978.1, lspA, ribF, AAZ20982.1, AAZ20985.1
Mixed, incl. tRNA threonylcarbamoyladenosine modification, and Methyltransferase FkbM: AAZ21018.1, ygjD, cda1, AAZ21202.1, fur, miaB, phoH, lnt, metK, AAZ21214.1, AAZ21267.1
Mixed, incl. Lipoprotein metabolic process, and Radical SAM: fur, miaB, phoH, lnt, metK
Phenylalanine, tyrosine and tryptophan biosynthesis, and Histidine metabolic process: aatA, tyrA, hisC, aspC, AAZ21149.1, AAZ21150.1, hisE, hisF, hisA, hisH, hisB, aroE, aroB, aroK, hisD, hisS, hisZ, hisG, folC, trpA, trpB, trpF, rpsA, cmk, aroA, AAZ21318.1, rnd, pheA, aroC, aroQ, hisD2, trpC, trpD, trpGD, trpE, AAZ21739.1, AAZ21838.1, dhs, hisI
Phenylalanine, tyrosine and tryptophan biosynthesis, and 3-5 exonuclease: aatA, tyrA, hisC, aspC, aroE, aroB, aroK, folC, trpA, trpB, trpF, rpsA, cmk, aroA, AAZ21318.1, rnd, pheA, aroC, aroQ, trpC, trpD, trpGD, trpE, AAZ21739.1, AAZ21838.1, dhs
Phenylalanine, tyrosine and tryptophan biosynthesis: aatA, tyrA, hisC, aspC, aroE, aroB, aroK, aroA, pheA, aroC, aroQ, AAZ21838.1, dhs
Chorismate biosynthetic process: aroE, aroB, aroK, aroA, aroC
Novobiocin biosynthesis: aatA, tyrA, hisC, aspC, pheA
Mixed, incl. Tryptophan biosynthesis, and 3-5 exonuclease: folC, trpA, trpB, trpF, rpsA, cmk, AAZ21318.1, rnd, trpC, trpD, trpGD, trpE, AAZ21739.1
Tryptophan biosynthesis: trpA, trpB, trpF, trpC, trpD, trpGD, trpE
Mixed, incl. 3-5 exonuclease, and Carbohydrate derivative transport: folC, rpsA, cmk, AAZ21318.1, rnd
Histidine metabolic process: hisE, hisF, hisA, hisH, hisB, hisD, hisS, hisZ, hisG, hisD2, hisI
Large ribosomal subunit, and Large ribosomal subunit rRNA binding: rplO, rplX, rplN, rplV, rplD, rplC, rplJ, rplA
Histidine biosynthesis: hisE, hisF, hisA, hisH, hisB, hisI
